Streptomycin biosynthesis - Parvularcula bermudensis
KEGG pathway pbr00521
Organism: Parvularcula bermudensis (Prokaryotes > Bacteria > Alphaproteobacteria > Parvularcula)
The steps and any description are KEGG's general ones. This genome's genes are matched to them by orthology.
Only part of this genome's gene assignments is listed here.
Class: Metabolism > Biosynthesis of other secondary metabolites

Streptomycin is an aminocyclitol-aminoglycoside antibiotic produced by Streptomyces griseus. Streptomycin consists of aminocyclitol (streptidine), 6-deoxyhexose (streptose), and N-methyl-L-glucosamine moieties, which are formed by independent biosynthetic pathways. All of the moieties are derived from D-glucose. The streptidine moiety is synthesized via myo-inositol, which is then oxidized at C-1 and transaminated to give scyllo-inosamine. After phosphorylation, the compound is transamidinated by arginine. The same procedure is repeated at the C-3 position. The streptose moiety is made from D-glucose via a dTDP-glucose pathway. The exact biosynthetic route for the N-methyl-L-glucosamine moiety is unknown, though the biosynthetic gene cluster have been proposed.

Reactions
  D-Glucose 1-phosphate <=> D-Glucose 6-phosphate (R08639, EC 5.4.2.2). Catalysed by phosphomannomutase / phosphoglucomutase: PB2503_01217.
  1D-myo-Inositol 3-phosphate => myo-Inositol. 1D-myo-Inositol 3-phosphate + H2O <=> myo-Inositol + Orthophosphate (R01187, EC 3.1.3.25). Catalysed by myo-inositol-1(or 4)-monophosphatase: PB2503_06232.
  D-Glucose => D-Glucose 6-phosphate. ATP + D-Glucose <=> ADP + D-Glucose 6-phosphate (R00299, EC 2.7.1.2). Catalysed by glucokinase: PB2503_08999.
